# Oxidative phosphorylation - Streptomyces collinus
KEGG pathway sci00190
Organism: Streptomyces collinus (Prokaryotes > Bacteria > Actinomycetota > Streptomyces)
Genes are placed on KEGG's reference pathway by orthology. The organism may not use every step.
Only part of this genome's gene assignments is listed here.
Class: Metabolism > Energy metabolism

Reactions
Succinate + Quinone => Fumarate + Hydroquinone. Quinone + Succinate <=> Hydroquinone + Fumarate (R02164, EC 1.3.5.1). Catalysed by succinate dehydrogenase flavoprotein subunit: sdhA1 (B446_22780), sdhA2 (B446_23950), sdhA3 (B446_31945); succinate dehydrogenase iron-sulfur subunit: sdhB (B446_22775), B446_23945, B446_31950; succinate dehydrogenase cytochrome b subunit: B446_22790, B446_31940; succinate dehydrogenase membrane anchor subunit: B446_22785.
Ubiquinone + NADH + H+ => Ubiquinol + NAD+. Ubiquinone + NADH + H+ + 4 H+ <=> Ubiquinol + NAD+ + 4 H+ (R11945, EC 7.1.1.2). Catalysed by NADH-quinone oxidoreductase subunit A: B446_21490, B446_21670; NADH-quinone oxidoreductase subunit B: B446_21495, B446_21675; NADH-quinone oxidoreductase subunit C: B446_21500, B446_21680; NADH-quinone oxidoreductase subunit D: B446_20755, B446_21505; NADH-quinone oxidoreductase subunit E: B446_21510; NADH-quinone oxidoreductase subunit F: B446_21515; NADH-quinone oxidoreductase subunit G: B446_21520; NADH-quinone oxidoreductase subunit H: B446_21525, B446_21685; NADH-quinone oxidoreductase subunit I: B446_21530, B446_21690; NADH-quinone oxidoreductase subunit J: B446_21535, B446_21695; NADH-quinone oxidoreductase subunit K: B446_21540, B446_21700; NADH-quinone oxidoreductase subunit L: B446_21545, B446_21705; NADH-quinone oxidoreductase subunit M: B446_21550, B446_21710; NADH-quinone oxidoreductase subunit N: B446_21555, B446_21715.

Other genes on the map
B446_18880: cytochrome oxidase subunit I [K00425; EC 7.1.1.7]
B446_21215: cytochrome bd-I oxidase subunit I [K00425; EC 7.1.1.7]
B446_31560: cytochrome d ubiquinol oxidase subunit I [K00425; EC 7.1.1.7]
B446_18875: cytochrome d ubiquinol oxidase subunit II [K00426; EC 7.1.1.7]
B446_21220: cytochrome bd-I oxidase subunit II [K00426; EC 7.1.1.7]
B446_31565: cytochrome d ubiquinol oxidase subunit II [K00426; EC 7.1.1.7]
B446_18070: polyphosphate kinase [K00937; EC 2.7.4.1]
B446_20670: inorganic pyrophosphatase [K01507; EC 3.6.1.1]
B446_25185: F0F1 ATP synthase subunit alpha [K02111; EC 7.1.2.2, 7.2.2.1]
B446_25195: F0F1 ATP synthase subunit beta [K02112; EC 7.1.2.2, 7.2.2.1]
atpC (B446_25200): F-type H+-transporting ATPase subunit epsilon [K02114]
B446_10040: protoheme IX farnesyltransferase [K02257; EC 2.5.1.141]
B446_10020: cytochrome c oxidase subunit XV assembly protein [K02259; EC 1.17.99.9]
B446_02375: cytochrome c oxidase subunit I [K02274; EC 7.1.1.9]
B446_11280: cytochrome c oxidase subunit I [K02274; EC 7.1.1.9]
B446_32730: cytochrome C oxidase polypeptide I [K02274; EC 7.1.1.9]
B446_32920: cytochrome c oxidase, subunit I [K02274; EC 7.1.1.9]
B446_11285: cytochrome c oxidase subunit II [K02275; EC 7.1.1.9]
B446_11260: cytochrome c oxidase subunit III [K02276; EC 7.1.1.9]
B446_01015: FAD-dependent pyridine nucleotide-disulfide oxidoreductase [K03885; EC 1.6.5.9]
B446_01025: oxidoreductase [K03885; EC 1.6.5.9]
B446_04180: oxidoreductase [K03885; EC 1.6.5.9]
B446_16050: FAD-dependent pyridine nucleotide-disulfide oxidoreductase [K03885; EC 1.6.5.9]
B446_18205: NADH dehydrogenase [K03885; EC 1.6.5.9]
B446_29900: dehydrogenase [K03885; EC 1.6.5.9]
B446_34270: oxidoreductase [K03885; EC 1.6.5.9]
B446_34280: FAD-dependent pyridine nucleotide-disulfide oxidoreductase [K03885; EC 1.6.5.9]
B446_11255: cytochrome c heme-binding subunit [K03889; EC 7.1.1.8]
B446_11250: ubiquinol-cytochrome c reductase iron-sulfur 'Rieske' subunit [K03890; EC 7.1.1.8]
B446_11245: cytochrome subunit beta [K03891; EC 7.1.1.8]
B446_32720: ubiquinol-cytochrome C reductase cytochrome subunit B [K03891; EC 7.1.1.8]
B446_32835: RNA polymerase sigma foactor [K22468; EC 2.7.4.34]
B446_11275: integral membrane protein [K27109; EC 7.1.1.9]

Modules complete in this genome
NADH:quinone oxidoreductase, prokaryotes (M00144)
Succinate dehydrogenase, prokaryotes (M00149)
Cytochrome bc1 complex respiratory unit (M00151)
Cytochrome c oxidase, prokaryotes (M00155)
F-type ATPase, prokaryotes and chloroplasts (M00157)
